Organism: Schrenkiella parvula
Source: MapMan bin assignment (PLAZA 5.0)

Genes assigned to this bin (5):
Sp3g05090 Sp3g08110 Sp5g08930 Sp6g25300 Sp6g39520

MapMan bin: Protein homeostasis > ubiquitin-proteasome system > ubiquitin-fold protein conjugation > ubiquitin conjugation (ubiquitylation) > ubiquitin-ligase E3 activities > RING-domain E3 ligase activities > E3 ubiquitin ligase (LOG2/LUL)
Identifier: 19.2.2.1.4.3.10
Parent bin: Protein homeostasis > ubiquitin-proteasome system > ubiquitin-fold protein conjugation > ubiquitin conjugation (ubiquitylation) > ubiquitin-ligase E3 activities > RING-domain E3 ligase activities
